Organism: Gymnorhina tibicen. Proteins placed by automatic annotation (unreviewed entries).

Member: hyaluronan synthase (EC 2.4.1.212). Genes: Has2 (GYMTIB_R08005, A0A7L1APT5)
  N-acetyl-beta-D-glucosaminyl-(1->4)-[hyaluronan](n) + UDP-alpha-D-glucuronate = [hyaluronan](n+1) + UDP + H(+) [RHEA:12528]
  [hyaluronan](n) + UDP-N-acetyl-alpha-D-glucosamine = N-acetyl-beta-D-glucosaminyl-(1->4)-[hyaluronan](n) + UDP + H(+) [RHEA:20465]

Pathway: hyaluronan biosynthesis (glycan biosynthesis) in Gymnorhina tibicen.
